Glycerolipid metabolism in Stylophora pistillata

Class: Lipid metabolism. Proteins placed by automatic annotation (unreviewed entries).

Member: diacylglycerol kinase (ATP) (EC 2.7.1.107); ceramide kinase (EC 2.7.1.138); acylglycerol kinase (EC 2.7.1.94). Genes: AGK (AWC38_SpisGene16129, A0A2B4RM17)
  a 1,2-diacyl-sn-glycerol + ATP = a 1,2-diacyl-sn-glycero-3-phosphate + ADP + H(+) [RHEA:10272]
  1,2-di-(9Z-octadecenoyl)-sn-glycerol + ATP = 1,2-di-(9Z-octadecenoyl)-sn-glycero-3-phosphate + ADP + H(+) [RHEA:40327]
  an N-acylsphing-4-enine + ATP = an N-acylsphing-4-enine 1-phosphate + ADP + H(+) [RHEA:17929]
  1-hexadecanoyl-sn-glycerol + ATP = 1-hexadecanoyl-sn-glycero-3-phosphate + ADP + H(+) [RHEA:43308]
  N-(hexanoyl)sphing-4-enine + ATP = N-hexanoylsphing-4-enine 1-phosphate + ADP + H(+) [RHEA:43312]
  2-(5Z,8Z,11Z,14Z-eicosatetraenoyl)-glycerol + ATP = 2-(5Z,8Z,11Z,14Z-eicosatetraenoyl)-sn-glycero-3-phosphate + ADP + H(+) [RHEA:43316]
  a 2-acylglycerol + ATP = a 2-acyl-sn-glycerol 3-phosphate + ADP + H(+) [RHEA:39847]
  1-(9Z-octadecenoyl)-sn-glycerol + ATP = 1-(9Z-octadecenoyl)-sn-glycero-3-phosphate + ADP + H(+) [RHEA:41079]
  a 1-acyl-sn-glycerol + ATP = a 1-acyl-sn-glycero-3-phosphate + ADP + H(+) [RHEA:33747]
  1-(5Z,8Z,11Z,14Z-eicosatetraenoyl)-sn-glycerol + ATP = 1-(5Z,8Z,11Z,14Z-eicosatetraenoyl)-sn-glycero-3-phosphate + ADP + H(+) [RHEA:43328]
  a monoacylglycerol + ATP = a monoacyl-sn-glycero-3-phosphate + ADP + H(+) [RHEA:19293]
